Organism: Glycine max
Source: MapMan bin assignment (PLAZA 5.0)

Genes assigned to this bin (14):
- LOC100795087 (serine/threonine-protein kinase tricornered)
- LOC100779528 (serine/threonine-protein kinase tricornered)
- LOC100789649 (serine/threonine-protein kinase tricornered)
- LOC100805940 (serine/threonine-protein kinase tricornered)
- LOC100820558 (serine/threonine-protein kinase tricornered)
- LOC100811359 (serine/threonine-protein kinase tricornered)
- LOC100781770 (serine/threonine-protein kinase tricornered)
- LOC100783286 (serine/threonine-protein kinase tricornered)
- LOC100805439 (serine/threonine-protein kinase tricornered)
- LOC100802177 (serine/threonine-protein kinase tricornered)
- LOC100805455 (serine/threonine-protein kinase tricornered)
- LOC100814085 (serine/threonine-protein kinase tricornered)
- LOC100783095 (serine/threonine-protein kinase tricornered)
- LOC100815717 (serine/threonine-protein kinase tricornered)

MapMan bin: Multi-process regulation > RAM (Regulation of Ace2 and Morphogenesis) signalling > protein kinase component (NDR)
Identifier: 27.12.1
Parent bin: Multi-process regulation > RAM (Regulation of Ace2 and Morphogenesis) signalling
